Organism: Actinidia chinensis
Source: MapMan bin assignment (PLAZA 5.0)

Genes assigned to this bin (1):
- Actinidia39490

MapMan bin: DNA damage response > homologous recombination repair (HR) > Smc5-Smc6 complex > NSE5-NSE6 subcomplex > component NSE6/SNI1
Identifier: 14.3.6.3.2
Parent bin: DNA damage response > homologous recombination repair (HR) > Smc5-Smc6 complex > NSE5-NSE6 subcomplex
